Pathway: Lipopolysaccharide biosynthesis - Brucella canis ATCC 23365
KEGG pathway bcs00540
Organism: Brucella canis ATCC 23365 (Prokaryotes > Bacteria > Alphaproteobacteria > Brucella)
Projected from a reference pathway through KEGG orthologs, so not all of it need apply to this organism.
Class: Metabolism > Glycan biosynthesis and metabolism

Lipopolysaccharide (LPS) is the major component of the outer membrane of Gram-negative bacteria consisting of three domains: a hydrophobic anchor called lipid A, a non-repeating core oligosaccharide (OS) and a repetitive glycan polymer called O-antigen or O-polysaccharide (O-PS). The enzymes for the biosynthesis of lipid A are well conserved among Gram-negative bacterial species. The core OS connecting lipid A with O-antigen is divided into inner and outer parts. Five core types, K-12 and R1-R4, are identified in Escherichia coli, with the common inner part composed of Kdo (ketodeoxyoctulosonic acid) and Hep (heptose) residues and the outer part made of various sugar residues. O-antigen is the most variable part used for serotyping of pathogenic Escherichia coli, where about 170 types are known. All three domains are involved in toxicity, pathogenicity, antimicrobial resistance and other activities.

KDO2-lipid A biosynthesis, Raetz pathway, LpxL-LpxM type (module M00060, partly present)
Step 1: UDP-N-acetyl-alpha-D-glucosamine => UDP-3-O-(3-hydroxytetradecanoyl)-N-acetylglucosamine. (3R)-3-Hydroxytetradecanoyl-[acyl-carrier protein] + UDP-N-acetyl-alpha-D-glucosamine <=> Acyl-carrier protein + UDP-3-O-(3-hydroxytetradecanoyl)-N-acetylglucosamine (R04567, EC 2.3.1.129). Catalysed by UDP-N-acetylglucosamine acyltransferase: lpxA (BCAN_A1170).
Step 2: UDP-3-O-(3-hydroxytetradecanoyl)-N-acetylglucosamine => UDP-3-O-(3-hydroxytetradecanoyl)-D-glucosamine. UDP-3-O-(3-hydroxytetradecanoyl)-N-acetylglucosamine + H2O <=> UDP-3-O-(3-hydroxytetradecanoyl)-D-glucosamine + Acetate (R04587, EC 3.5.1.108). Catalysed by UDP-3-O-[3-hydroxymyristoyl] N-acetylglucosamine deacetylase: lpxC (BCAN_A1457).
Step 3: UDP-3-O-(3-hydroxytetradecanoyl)-D-glucosamine => UDP-2,3-bis(3-hydroxytetradecanoyl)glucosamine. UDP-3-O-(3-hydroxytetradecanoyl)-D-glucosamine + (3R)-3-Hydroxytetradecanoyl-[acyl-carrier protein] <=> UDP-2,3-bis(3-hydroxytetradecanoyl)glucosamine + Acyl-carrier protein (R04550, EC 2.3.1.191). Catalysed by UDP-3-O-[3-hydroxymyristoyl] glucosamine N-acyltransferase: lpxD (BCAN_A1172).
Step 4: UDP-2,3-bis(3-hydroxytetradecanoyl)glucosamine => Lipid X. UDP-2,3-bis(3-hydroxytetradecanoyl)glucosamine + H2O <=> UMP + Lipid X (R04549, EC 3.6.1.54). Catalysed by UDP-2,3-diacylglucosamine hydrolase: BCAN_A1169.
Step 5: UDP-2,3-bis(3-hydroxytetradecanoyl)glucosamine + Lipid X => Lipid A disaccharide. UDP-2,3-bis(3-hydroxytetradecanoyl)glucosamine + Lipid X <=> UDP + Lipid A disaccharide (R04606, EC 2.4.1.182). Catalysed by lipid-A-disaccharide synthase: lpxB (BCAN_A1168).
Step 6: Lipid A disaccharide => 2,3,2'3'-Tetrakis(3-hydroxytetradecanoyl)-D-glucosaminyl-1,6-beta-D-glucosamine 1,4'-bisphosphate. ATP + Lipid A disaccharide <=> ADP + 2,3,2'3'-Tetrakis(3-hydroxytetradecanoyl)-D-glucosaminyl-1,6-beta-D-glucosamine 1,4'-bisphosphate (R04657, EC 2.7.1.130). Catalysed by tetraacyldisaccharide 4'-kinase: lpxK (BCAN_B0217).
Step 7: 2,3,2'3'-Tetrakis(3-hydroxytetradecanoyl)-D-glucosaminyl-1,6-beta-D-glucosamine 1,4'-bisphosphate => 3-Deoxy-D-manno-octulosonyl-lipid IV(A). 2,3,2'3'-Tetrakis(3-hydroxytetradecanoyl)-D-glucosaminyl-1,6-beta-D-glucosamine 1,4'-bisphosphate + CMP-3-deoxy-D-manno-octulosonate <=> 3-Deoxy-D-manno-octulosonyl-lipid IV(A) + CMP (R04658, EC 2.4.99.12). Catalysed by 3-deoxy-D-manno-octulosonic-acid transferase: BCAN_B0216.
Step 8: 3-Deoxy-D-manno-octulosonyl-lipid IV(A) => KDO2-lipid IVA. 3-Deoxy-D-manno-octulosonyl-lipid IV(A) + CMP-3-deoxy-D-manno-octulosonate <=> KDO2-lipid IVA + CMP (R05074, EC 2.4.99.13). Catalysed by 3-deoxy-D-manno-octulosonic-acid transferase: BCAN_B0216.
Step 9: KDO2-lipid IVA => Lauroyl-KDO2-lipid IV(A). Dodecanoyl-[acyl-carrier protein] + KDO2-lipid IVA <=> Lauroyl-KDO2-lipid IV(A) + Acyl-carrier protein (R05146, EC 2.3.1.241). Catalysed by Kdo2-lipid IVA lauroyltransferase/acyltransferase: BCAN_A0864.
Step 10: Lauroyl-KDO2-lipid IV(A) => KDO2-lipid A. Reaction R05075. No gene is listed for this step.

Further reactions
- 1-Dephospho-KDO2-lipid A => 1-PEtN-KDO2-lipid A. Phosphatidylethanolamine + 1-Dephospho-KDO2-lipid A <=> Diacylglycerol + 1-PEtN-KDO2-lipid A (R12202, EC 2.7.8.43). Catalysed by lipid A ethanolaminephosphotransferase: BCAN_A1992.
- KDO2-lipid A => KDO2-lipid A 1-(2-aminoethyl diphosphate). Phosphatidylethanolamine + KDO2-lipid A <=> Diacylglycerol + KDO2-lipid A 1-(2-aminoethyl diphosphate) (R11555, EC 2.7.8.43). Catalysed by lipid A ethanolaminephosphotransferase: BCAN_A1992.
- KDO2-lipid A 1-(2-aminoethyl diphosphate) => KDO2-lipid A 1,4'-bis(2-aminoethyl diphosphate). Phosphatidylethanolamine + KDO2-lipid A 1-(2-aminoethyl diphosphate) <=> Diacylglycerol + KDO2-lipid A 1,4'-bis(2-aminoethyl diphosphate) (R11557, EC 2.7.8.43). Catalysed by lipid A ethanolaminephosphotransferase: BCAN_A1992.
- Octadecanoyl-[acyl-carrier protein] + H. pylori KDO2-lipid IVA <=> Stearoyl-KDO2-lipid IVA + Acyl-carrier protein (R12193, EC 2.3.1.-). Catalysed by Kdo2-lipid IVA lauroyltransferase/acyltransferase: BCAN_A0864.
- 3-Deoxy-D-manno-octulosonyl-lipid IV(A) + CMP-3-deoxy-D-manno-octulosonate <=> Di[3-deoxy-D-manno-octulosonyl]-lipid IV(A) + CMP (R06285, EC 2.4.99.13). Catalysed by 3-deoxy-D-manno-octulosonic-acid transferase: BCAN_B0216.

Compounds on the reference map, across all species
UDP-N-acetyl-alpha-D-glucosamine; Acyl-carrier protein; 3-Deoxy-D-manno-octulosonate; Octadecanoyl-[acyl-carrier protein]; CMP-3-deoxy-D-manno-octulosonate; UDP-2,3-bis(3-hydroxytetradecanoyl)glucosamine; UDP-3-O-(3-hydroxytetradecanoyl)-N-acetylglucosamine; Lipid X; 2,3,2'3'-Tetrakis(3-hydroxytetradecanoyl)-D-glucosaminyl-1,6-beta-D-glucosamine 1,4'-bisphosphate; Lipid A disaccharide; Dodecanoyl-[acyl-carrier protein]; Tetradecanoyl-[acp]; UDP-3-O-(3-hydroxytetradecanoyl)-D-glucosamine; 3-Deoxy-D-manno-octulosonyl-lipid IV(A); KDO2-lipid IVA; KDO2-lipid A; Lauroyl-KDO2-lipid IV(A); ADP-L-glycero-beta-D-manno-heptose; Undecaprenyl phosphate alpha-L-Ara4N; 4-O-Phospho-alpha-Kdo-(2->6)-lipid IVA; Lipid IIA; alpha-Kdo-(2->4)-alpha-Kdo-(2->6)-[4-P-L-Ara4N]-lipid A; (9Z)-Hexadec-9-enoyl-KDO2-lipid IV(A); KDO2-lipid A 1-diphosphate; PEtN-KDO2-lipid A; KDO2-lipid A 1-(2-aminoethyl diphosphate); KDO2-lipid A 1,4'-bis(2-aminoethyl diphosphate); Lipid IVB; Deacyl-lipid IVB; Deacyl-lipid IVA; H. pylori KDO2-lipid A; Palmitoleoyl-myristoyl-KDO2-lipid A; 3'-O-Deacylated KDO2-lipid A; C16-KDO2-lipid A; 1-Dephospho-KDO2-lipid A; 1-PEtN-KDO2-lipid A; 1-PEtN-KDO-lipid A; 4'-Dephosphorylated 1-PEtN-KDO-lipid A; H. pylori KDO-lipid A; Stearoyl-KDO2-lipid IVA; Lipid IIB; (S)-2-Hydroxymyristate-modified lipid A; H. pylori KDO2-lipid IVA

Related pathways
- Amino sugar and nucleotide sugar metabolism; Biosynthesis of various nucleotide sugars
